Organism: Chenopodium quinoa
Source: MapMan bin assignment (MapMan store resource 546)

Genes assigned to this bin (2):
- aur62007631-ra
- aur62004116-ra

MapMan bin: Protein biosynthesis > ribosome biogenesis > rRNA biosynthesis > post-transcriptional rRNA modification > methylation > rRNA adenosine dimethylase (DIM1B)
Identifier: 17.1.1.2.1.2
Parent bin: Protein biosynthesis > ribosome biogenesis > rRNA biosynthesis > post-transcriptional rRNA modification > methylation
